# Virion - Hepatitis viruses - Saimiri boliviensis boliviensis (Bolivian squirrel monkey)
KEGG pathway sbq03272
Organism: Saimiri boliviensis boliviensis (Bolivian squirrel monkey) (Eukaryotes > Animals > Mammals > Primates)
Derived from the reference map by orthology, which does not show that the pathway is active here.
Class: Genetic Information Processing > Information processing in viruses

## Genes
- DPP4 (101041907): dipeptidyl peptidase 4 isoform X1 [K01278; EC 3.4.14.5]
- EGFR (101047461): epidermal growth factor receptor [K04361; EC 2.7.10.1]
- CLDN3 (101028531): claudin-3 [K06087]
- 101028968: uncharacterized protein LOC101028968 [K06087]
- CLDN12 (101029400): claudin-12 [K06087]
- CLDN4 (101029911): claudin-4 [K06087]
- CLDN7 (101030947): claudin-7 [K06087]
- CLDN5 (101033458): claudin-5 [K06087]
- CLDN15 (101033923): claudin-15 [K06087]
- CLDN23 (101035609): claudin-23 [K06087]
- CLDN1 (101039259): claudin-1 [K06087]
- CLDN16 (101039565): claudin-16 [K06087]
- CLDN9 (101041538): claudin-9 [K06087]
- CLDN6 (101041849): claudin-6 [K06087]
- CLDN2 (101041994): claudin-2 [K06087]
- CLDN20 (101043979): claudin-20 [K06087]
- CLDN11 (101046803): claudin-11 [K06087]
- CLDN8 (101046831): claudin-8 [K06087]
- CLDN17 (101047147): claudin-17 [K06087]
- CLDN10 (101050547): claudin-10 isoform X1 [K06087]
- CLDN18 (101050561): claudin-18 isoform X2 [K06087]
- 101051867: claudin-12 [K06087]
- CLDN19 (101052606): claudin-19 isoform X1 [K06087]
- CLDN14 (101053096): claudin-14 [K06087]
- CLDN22 (104652330): claudin-22 [K06087]
- OCLN (101052327): occludin [K06088]
- HSPG2 (101035920): basement membrane-specific heparan sulfate proteoglycan core protein [K06255]
- CD9 (101043840): CD9 antigen [K06460]
- CD63 (101051238): CD63 antigen [K06497]
- CD81 (101054480): LOW QUALITY PROTEIN: CD81 antigen [K06508]
- LAMP1 (101043758): LOW QUALITY PROTEIN: lysosome-associated membrane glycoprotein 1 [K06528]
- LAMP2 (101054187): lysosome-associated membrane glycoprotein 2 isoform X1 [K06528]
- 101034600: LOW QUALITY PROTEIN: epithelial cell adhesion molecule-like [K06737]
- EPCAM (101044338): epithelial cell adhesion molecule [K06737]
- TSG101 (101047815): tumor susceptibility gene 101 protein isoform X1 [K12183]
- CHMP4A (101052308): charged multivesicular body protein 4a [K12194]
- CHMP4B (101053230): charged multivesicular body protein 4b [K12194]
- VPS4B (101040109): vacuolar protein sorting-associated protein 4B [K12196]
- VPS4A (101040422): vacuolar protein sorting-associated protein 4A [K12196]
- CHMP1A (101033149): charged multivesicular body protein 1a [K12197]
- CHMP1B (101051355): charged multivesicular body protein 1b [K12197]
- PDCD6IP (101039598): programmed cell death 6-interacting protein [K12200]
- LDLR (101052112): low-density lipoprotein receptor [K12473]
- SCARB1 (101047508): scavenger receptor class B member 1 isoform X1 [K13885]
- SLC10A1 (101045215): sodium/bile acid cotransporter [K14341]
- CHMP7 (101049100): charged multivesicular body protein 7 [K15053]
- IST1 (101030166): IST1 homolog isoform X1 [K19476]
- TGOLN2 (104649952): trans-Golgi network integral membrane protein [K27870]
